glutathione-peroxide redox reactions

Organism: Brachypodium distachyon
Source: BrachypodiumCyc table of 20230103 (computationally predicted pathway/genome database)

Reaction steps:
1. 2 glutathione + hydrogen peroxide => glutathione disulfide + 2 H2O (EC 1.11.1.9; GLUTATHIONE-PEROXIDASE-RXN)
   enzyme: glutathione peroxidase, encoded by Bradi1g61930, Bradi3g51010, Bradi5g18000, Bradi5g26725
   follows step 3
2. 2 glutathione + a hydroperoxy-fatty-acyl-[lipid] => glutathione disulfide + a hydroxy-fatty-acyl-[lipid] + H2O (EC 1.11.1.12; 1.11.1.12-RXN)
   enzyme: glutathione peroxidase, encoded by Bradi1g47140, Bradi3g51010, Bradi5g18000
   follows step 3
3. glutathione disulfide + NADPH + H+ => 2 glutathione + NADP+ (EC 1.8.1.7; GLUTATHIONE-REDUCT-NADPH-RXN)
   enzyme: glutathione reductase, encoded by Bradi1g74180, Bradi3g26737, Bradi3g55030
   follows step 1

Genes (8): Bradi1g61930, Bradi3g51010, Bradi5g18000, Bradi5g26725, Bradi1g47140, Bradi1g74180, Bradi3g26737, Bradi3g55030

Identifier: PWY-4081
Pathway class: Reductant Biosynthesis
Evidence in the reference record: computational

Summary (from the reference record of this pathway):
General background: Within their life cycle plants are constantly confronted with the production of reactive oxygen species (ROS) generated in several metabolic processes such as photosynthesis and respiration. Plants have developed a sophisticated defense system including non-enzymatic and highly efficient enzymatic mechanisms to be protected from oxidative damage [PMID 11867229]. Thiols such as the main thiol and reductant in plants glutathione are involved in the detoxification of ROS and related stress factors maintaining the redox balance of the cell (see γ-glutamyl cycle). About the pathway: This pathway shows the reduction of various molecules such as peroxides, or protein-disulfides that are formed from two molecules of glutathione (GSH) and are condensed into the oxidized form of glutathione disulfide (GSSG). The Arabidopsis genome contains a small group of 8 genes encoding for glutathione peroxidases (GLX1-8) which have been shown to be expressed in various cell compartments [PMID 14617062] [PMID 17096689]. Amongst those GLX6 has been demonstrated to catalyze the reduction of hydroperoxides of phospholipids, hence acting as a phospholipid hydroperoxide glutathione peroxidase (PHGPX) (EC 1.11.1.12) in both mitochondria and cytosol [PMID 9511228] [PMID 14617062]. The exact molecular function of most of the remaining glutathione peroxidases remain to be experimentally verified, but it has been suggested that those isoenzymes may function to detoxify hydrogen peroxide using thioredoxin instead of glutathione [PMID 17096689]. The back reaction from GSSG to GSH is catalyzed by glutathione reductase. The gene encoding this enzyme has been identified and characterized in Arabidopsis thaliana. Genomic southern analysis indicates that GR exists as a single copy gene in Arabidopsis thaliana.
